Organism: Oryzias melastigma. Proteins placed by automatic annotation (unreviewed entries).

Sub-pathway: UDP-alpha-D-xylose from UDP-alpha-D-glucuronate
Step 1 of 1: UDP-glucuronate decarboxylase (EC 4.1.1.35). Genes: ENSOMEG00000010779.1 (A0A3B3BVZ9)
  UDP-alpha-D-glucuronate + H(+) = UDP-alpha-D-xylose + CO2 [RHEA:23916]

Pathway: UDP-alpha-D-xylose biosynthesis (nucleotide-sugar biosynthesis) in Oryzias melastigma.
